Alkaloid biosynthesis II in Solanum lycopersicum
Subsystem of Tomato (AsaLap/PlantGEMs), a genome-scale metabolic model of Solanum lycopersicum. It holds 4 reactions and 21 genes.

1. phenylalanine ammonia-lyase 1 (PAL1) (R00697_c), EC 4.3.1.24, 4.3.1.25
   L-Phenylalanine <=> trans-Cinnamate + NH3_c  (cytosol)
   Genes: Solyc09g007920.4.1 or Solyc09g007900.4.1 or Solyc09g007910.4.1 or Solyc10g086180.2.1 or Solyc09g007890.1.1 or Solyc05g056170.3.1 or Solyc10g011925.1.1 or Solyc10g086180.2.1 or Solyc09g007910.4.1 or Solyc09g007920.4.1 or Solyc09g007900.4.1 or Solyc09g007890.1.1 or Solyc05g056170.3.1 or Solyc10g011925.1.1 or Solyc09g007920.4.1 or Solyc09g007900.4.1 or Solyc09g007910.4.1 or Solyc10g086180.2.1 or Solyc09g007890.1.1 or Solyc05g056170.3.1 or Solyc10g011925.1.1 or Solyc09g007910.4.1 or Solyc09g007920.4.1 or Solyc09g007900.4.1 or Solyc09g007890.1.1 or Solyc10g086180.2.1 or Solyc05g056170.3.1 or Solyc10g011925.1.1

2. tropinone reductase, putative / tropine dehydrogenase, putative (R02832_c), EC 1.1.1.206
   Tropinone + NADPH + H+_c => Tropine + NADP+  (cytosol)
   Genes: Solyc03g096640.4.1 or Solyc06g083470.4.1 or Solyc09g011130.1.1 or Solyc03g096640.4.1 or Solyc06g083470.4.1 or Solyc09g011130.1.1 or Solyc06g005720.4.1 or Solyc03g096640.4.1 or Solyc09g011130.1.1 or Solyc06g083470.4.1 or Solyc03g096640.4.1 or Solyc03g096640.4.1 or Solyc06g083470.4.1 or Solyc03g096640.4.1 or Solyc06g083470.4.1 or Solyc03g096640.4.1 or Solyc06g083470.4.1 or Solyc09g011130.1.1 or Solyc03g096640.4.1 or Solyc06g083470.4.1 or Solyc03g096640.4.1 or Solyc06g083470.4.1 or Solyc09g011130.1.1 or Solyc03g096640.4.1 or Solyc06g083470.4.1 or Solyc09g011130.1.1 or Solyc10g081560.3.1 or Solyc10g086620.2.1 or Solyc04g054950.3.1

3. copper amine oxidase, putative (R04027_c), EC 1.4.3.21
   N-Methylputrescine + Oxygen_c => 1-Methylpyrrolinium + H2O2 + NH3_c  (cytosol)
   Genes: Solyc05g013440.3.1 or Solyc06g071700.1.1 or Solyc08g014330.3.1 or Solyc08g079430.3.1 or Solyc03g005160.4.1 or Solyc09g075940.3.1 or Solyc09g075930.2.1

4. copper amine oxidase, putative (R06740_c), EC 1.4.3.21
   Cadaverine + H2O_c + Oxygen_c => 5-Aminopentanal + NH3_c + H2O2  (cytosol)
   Genes: Solyc05g013440.3.1 or Solyc06g071700.1.1 or Solyc08g014330.3.1 or Solyc08g079430.3.1 or Solyc03g005160.4.1 or Solyc09g075940.3.1 or Solyc09g075930.2.1

Genes: Solyc09g007920.4.1, Solyc09g007900.4.1, Solyc09g007910.4.1, Solyc10g086180.2.1, Solyc09g007890.1.1, Solyc05g056170.3.1, Solyc10g011925.1.1, Solyc03g096640.4.1, Solyc06g083470.4.1, Solyc09g011130.1.1, Solyc06g005720.4.1, Solyc10g081560.3.1, Solyc10g086620.2.1, Solyc04g054950.3.1, Solyc05g013440.3.1, Solyc06g071700.1.1, Solyc08g014330.3.1, Solyc08g079430.3.1, Solyc03g005160.4.1, Solyc09g075940.3.1, Solyc09g075930.2.1